L-threonine degradation via oxydo-reductase pathway in Arenimonas donghaensis DSM 18148 = HO3-R19

Class: Amino-acid degradation. Proteins placed by automatic annotation (unreviewed entries).

Sub-pathway: glycine from L-threonine
Step 1 of 2: L-threonine 3-dehydrogenase (EC 1.1.1.103). Genes: tdh (N788_07770, A0A087MFH1)
  L-threonine + NAD(+) = (2S)-2-amino-3-oxobutanoate + NADH + H(+) [RHEA:13161]
Step 2 of 2: glycine C-acetyltransferase (EC 2.3.1.29). Genes: kbl (N788_07755, A0A087MFG8)
  glycine + acetyl-CoA = (2S)-2-amino-3-oxobutanoate + CoA [RHEA:20736]
